Lipopolysaccharide biosynthesis in Campylobacter iguaniorum

Class: Bacterial outer membrane biogenesis. Proteins placed by automatic annotation (unreviewed entries).

Member: 3-deoxy-8-phosphooctulonate synthase (EC 2.5.1.55). Genes: kdsA (CIG1485E_1348, A0A076FCP7)
  D-arabinose 5-phosphate + phosphoenolpyruvate + H2O = 3-deoxy-alpha-D-manno-2-octulosonate-8-phosphate + phosphate [RHEA:14053]
